Pathway: Ribosome - Paraperibacillus marinus
KEGG pathway pmaf03010
Organism: Paraperibacillus marinus (Prokaryotes > Bacteria > Bacilli > Paraperibacillus)
Projected from a reference pathway through KEGG orthologs, so not all of it need apply to this organism.
Only part of this genome's gene assignments is listed here.
Class: Genetic Information Processing > Translation

## Genes
rplJ (V1498_00615): large subunit ribosomal protein L10 [K02864]
rplK (V1498_00605): large subunit ribosomal protein L11 [K02867]
rplN (V1498_00720): large subunit ribosomal protein L14 [K02874]
rplO (V1498_00765): large subunit ribosomal protein L15 [K02876]
rplP (V1498_00705): large subunit ribosomal protein L16 [K02878]
rplR (V1498_00750): large subunit ribosomal protein L18 [K02881]
rplT (V1498_05260): large subunit ribosomal protein L20 [K02887]
rplU (V1498_05820): large subunit ribosomal protein L21 [K02888]
rplV (V1498_00695): large subunit ribosomal protein L22 [K02890]
rplW (V1498_00680): large subunit ribosomal protein L23 [K02892]
rplX (V1498_00725): large subunit ribosomal protein L24 [K02895]
rpmA (V1498_05830): large subunit ribosomal protein L27 [K02899]
rpmB (V1498_14580): large subunit ribosomal protein L28 [K02902]
rpmC (V1498_00710): large subunit ribosomal protein L29 [K02904]
rplC (V1498_00670): large subunit ribosomal protein L3 [K02906]
rpmD (V1498_00760): large subunit ribosomal protein L30 [K02907]
rpmG (V1498_00590): large subunit ribosomal protein L33 [K02913]
rpmG (V1498_06570): large subunit ribosomal protein L33 [K02913]
rpmG (V1498_16120): large subunit ribosomal protein L33 [K02913]
rpmH (V1498_22130): large subunit ribosomal protein L34 [K02914]
rpmI (V1498_05255): large subunit ribosomal protein L35 [K02916]
rpmJ (V1498_00790): large subunit ribosomal protein L36 [K02919]
rplE (V1498_00730): large subunit ribosomal protein L5 [K02931]
rplL (V1498_00620): large subunit ribosomal protein L7/L12 [K02935]
rplI (V1498_21990): large subunit ribosomal protein L9 [K02939]
rpsA (V1498_07895): small subunit ribosomal protein S1 [K02945]
rpsK (V1498_00800): small subunit ribosomal protein S11 [K02948]
rpsL (V1498_00645): small subunit ribosomal protein S12 [K02950]
rpsM (V1498_00795): small subunit ribosomal protein S13 [K02952]
rpsP (V1498_14490): small subunit ribosomal protein S16 [K02959]
rpsQ (V1498_00715): small subunit ribosomal protein S17 [K02961]
rpsR (V1498_22040): small subunit ribosomal protein S18 [K02963]
rpsS (V1498_00690): small subunit ribosomal protein S19 [K02965]
rpsB (V1498_14200): small subunit ribosomal protein S2 [K02967]
rpsU (V1498_06320): small subunit ribosomal protein S21 [K02970]
rpsC (V1498_00700): small subunit ribosomal protein S3 [K02982]
rpsD (V1498_04910): small subunit ribosomal protein S4 [K02986]
rpsE (V1498_00755): small subunit ribosomal protein S5 [K02988]
rpsF (V1498_22050): small subunit ribosomal protein S6 [K02990]
rpsG (V1498_00650): small subunit ribosomal protein S7 [K02992]
rpsH (V1498_00740): small subunit ribosomal protein S8 [K02994]
rpsI (V1498_00840): small subunit ribosomal protein S9 [K02996]
